Cholesterol biosynthesis in Atrichornis clamosus

Class: Steroid biosynthesis. Proteins placed by automatic annotation (unreviewed entries).

Member: diphosphomevalonate decarboxylase (EC 4.1.1.33). Genes: Mvd (ATRCLA_R09489, A0A852PJN8)
  (R)-5-diphosphomevalonate + ATP = isopentenyl diphosphate + ADP + CO2 + phosphate [RHEA:23732]
Member: Delta(14)-sterol reductase (EC 1.3.1.70). Genes: Lbr (ATRCLA_R12985, A0A852NMY9)
  4,4-dimethyl-8,14-cholestadien-3beta-ol + NADPH + H(+) = 4,4-dimethyl-5alpha-cholest-8-en-3beta-ol + NADP(+) [RHEA:46812]
  4,4-dimethyl-5alpha-cholesta-8,24-dien-3beta-ol + NADP(+) = 4,4-dimethyl-5alpha-cholesta-8,14,24-trien-3beta-ol + NADPH + H(+) [RHEA:18561]
  5alpha-cholest-8,14-dien-3beta-ol + NADPH + H(+) = 5alpha-cholest-8-en-3beta-ol + NADP(+) [RHEA:46456]
